Organism: Nocardia mangyaensis. Proteins placed by automatic annotation (unreviewed entries).

Sub-pathway: FMN from riboflavin (ATP route)
Step 1 of 1: riboflavin kinase (EC 2.7.1.26); FAD synthase (EC 2.7.7.2). Genes: BOX37_21030 (A0A1J0VVG2)
  riboflavin + ATP = FMN + ADP + H(+) [RHEA:14357]
  FMN + ATP + H(+) = FAD + diphosphate [RHEA:17237]

Pathway: FMN biosynthesis (cofactor biosynthesis) in Nocardia mangyaensis.
